FAD biosynthesis in Bizionia saleffrena

Class: Cofactor biosynthesis. Proteins placed by automatic annotation (unreviewed entries).

Sub-pathway: FAD from FMN
Step 1 of 1: FAD synthase (EC 2.7.7.2); riboflavin kinase (EC 2.7.1.26). Genes: ES676_06245 (A0A8H2QJM9)
  FMN + ATP + H(+) = FAD + diphosphate [RHEA:17237]
  riboflavin + ATP = FMN + ADP + H(+) [RHEA:14357]
